Pathway: Chloroalkane and chloroalkene degradation - Peribacillus simplex
KEGG pathway bsj00625
Organism: Peribacillus simplex (Prokaryotes > Bacteria > Bacilli > Peribacillus)
Genes are placed on KEGG's reference pathway by orthology. The organism may not use every step.
Class: Metabolism > Xenobiotics biodegradation and metabolism

## Reactions
* Chloroacetaldehyde => Chloroacetic acid. Chloroacetaldehyde + NAD+ + H2O <=> Chloroacetic acid + NADH + H+ (R05286, EC 1.2.1.3). Catalysed by aldehyde dehydrogenase (NAD+): UP17_13275, UP17_06420, UP17_25100, UP17_04940.
* Chloroacetic acid => Glycolate. Chloroacetic acid + H2O <=> Glycolate + Hydrochloric acid (R05287, EC 3.8.1.2). Catalysed by 2-haloacid dehalogenase: UP17_04270, UP17_09195.
* trans-3-Chloro-2-propene-1-ol => trans-3-Chloroallyl aldehyde. trans-3-Chloro-2-propene-1-ol + NAD+ <=> trans-3-Chloroallyl aldehyde + NADH + H+ (R05233, EC 1.1.1.1). Catalysed by S-(hydroxymethyl)glutathione dehydrogenase / alcohol dehydrogenase: UP17_13880; alcohol dehydrogenase, propanol-preferring: UP17_02210.
* trans-3-Chloroallyl aldehyde => trans-3-Chloroacrylic acid. trans-3-Chloroallyl aldehyde + H2O <=> trans-3-Chloroacrylic acid + 2 H+ (R05237, EC 1.2.1.3). Catalysed by aldehyde dehydrogenase (NAD+): UP17_13275, UP17_06420, UP17_25100, UP17_04940.
* cis-3-Chloro-2-propene-1-ol => cis-3-Chloroallyl aldehyde. cis-3-Chloro-2-propene-1-ol + NAD+ <=> cis-3-Chloroallyl aldehyde + NADH + H+ (R05234, EC 1.1.1.1). Catalysed by S-(hydroxymethyl)glutathione dehydrogenase / alcohol dehydrogenase: UP17_13880; alcohol dehydrogenase, propanol-preferring: UP17_02210.
* cis-3-Chloroallyl aldehyde => cis-3-Chloroacrylic acid. cis-3-Chloroallyl aldehyde + H2O <=> cis-3-Chloroacrylic acid + 2 H+ (R05238, EC 1.2.1.3). Catalysed by aldehyde dehydrogenase (NAD+): UP17_13275, UP17_06420, UP17_25100, UP17_04940.
